GMP biosynthesis in Methanothrix harundinacea 6Ac

Class: Purine metabolism. Proteins placed by automatic annotation (unreviewed entries).

Sub-pathway: GMP from XMP (L-Gln route)
Step 1 of 1: GMP synthase (glutamine-hydrolyzing) (EC 6.3.5.2). Genes: guaAA (Mhar_0341, G7WM63), guaAB (Mhar_0349, G7WM71)
  XMP + L-glutamine + ATP + H2O = GMP + L-glutamate + AMP + diphosphate + 2 H(+) [RHEA:11680]
